MapMan bin: Protein modification > phosphorylation > STE protein kinase superfamily > protein kinase (MAP3K-WNK)
Species: Marchantia polymorpha
Database: MapMan bin assignment (MapMan store resource 538)
Identifier: 18.4.2.4
Parent bin: Protein modification > phosphorylation > STE protein kinase superfamily

Genes assigned to this bin (1):
- mapoly0130s0006
